Organism: Spirodela polyrhiza
Source: MapMan bin assignment (PLAZA 5.0)

Origin recognition complex (6):
Spipo14G0038800, Spipo20G0001100, Spipo24G0012600, Spipo3G0083000, Spipo4G0023000, Spipo5G0075800

MCM replicative helicase complex (7):
Spipo19G0020900, Spipo21G0028900, Spipo28G0010200, Spipo3G0024700, Spipo4G0030900, Spipo5G0022900, Spipo6G0059500

Helicase auxiliary factor (3):
Spipo10G0020000, Spipo10G0009100, Spipo12G0063500

Helicase loading factor (1):
Spipo6G0077100

Topoisomerase (1):
Spipo10G0027000

Topoisomerase (1):
Spipo8G0027100

Chromatin stabilizing factor (1):
Spipo7G0038400

MapMan bin: Cell cycle organisation > DNA replication > preinitiation
Identifier: 13.2.1
Parent bin: Cell cycle organisation > DNA replication
Child terms with annotated genes: Cell cycle organisation > DNA replication > preinitiation > origin recognition complex (6); Cell cycle organisation > DNA replication > preinitiation > MCM replicative DNA helicase complex (7); Cell cycle organisation > DNA replication > preinitiation > helicase auxiliary factor (CDT1) (3); Cell cycle organisation > DNA replication > preinitiation > helicase loading factor (CDC6) (1); Cell cycle organisation > DNA replication > preinitiation > DNA topoisomerase (TOP1) (1); Cell cycle organisation > DNA replication > preinitiation > DNA topoisomerase (TOP2) (1); Cell cycle organisation > DNA replication > preinitiation > chromatin stabilizing factor (TSK) (1)
